Pathway: beta-Lactam resistance - Aquifex aeolicus
KEGG pathway aae01501
Organism: Aquifex aeolicus (Prokaryotes > Bacteria > Aquificota > Aquifex)
The steps and any description are KEGG's general ones. This genome's genes are matched to them by orthology.
Class: Human Diseases > Drug resistance: antimicrobial

## Interactions and regulation (reference wiring, genes placed by orthology)
  beta-Lactam antibiotics inhibits mrcA, pbpA1, pbpA2 and the complex of acrD1/acrD4 + czcB2/acrE + aq_1059 [tolC] group (aq_1059 [tolC], aq_1093 [tolC], aq_1332 [tolC], aq_699 [tolC]).

## Genes
  czcB2 (aq_1331): cation efflux system (czcB-like) [K03585]
  acrE (aq_698): acriflavin resistance protein AcrE [K03585]
  acrD1 (aq_695): cation efflux system (AcrB/AcrD/AcrF family) [K18138]
  acrD4 (aq_786): cation efflux (AcrB/AcrD/AcrF family) [K18138]
  aq_1059: putative protein [K12340]
  aq_1093: putative protein [K12340]
  aq_1332: hypothetical protein [K12340]
  aq_699: hypothetical protein [K12340]
  mrcA (aq_624): penicillin binding protein 1A [K05366; EC 2.4.99.28, 3.4.16.4]
  pbpA1 (aq_1189): penicillin binding protein 2 [K05515; EC 3.4.16.4]
  pbpA2 (aq_556): penicillin binding protein 2 [K03587; EC 3.4.16.4]
